# Sulfur metabolism - Mucisphaera calidilacus
KEGG pathway mcad00920
Organism: Mucisphaera calidilacus (Prokaryotes > Bacteria > Planctomycetota > Mucisphaera)
Genes are placed on KEGG's reference pathway by orthology. The organism may not use every step.
Class: Metabolism > Energy metabolism

Sulfur is an essential element for life and the metabolism of organic sulfur compounds plays an important role in the global sulfur cycle. Sulfur occurs in various oxidation states ranging from +6 in sulfate to -2 in sulfide (H2S). Sulfate reduction can occur in both an energy consuming assimilatory pathway and an energy producing dissimilatory pathway. The assimilatory pathway, which is found in a wide range of organisms, produces reduced sulfur compounds for the biosynthesis of S-containing amino acids and does not lead to direct excretion of sulfide. In the dissimilatory pathway, which is restricted to obligatory anaerobic bacterial and archaeal lineages, sulfate (or sulfur) is the terminal electron acceptor of the respiratory chain producing large quantities of inorganic sulfide. Both pathways start from the activation of sulfate by reaction with ATP to form adenylyl sulfate (APS). In the assimilatory pathway APS is converted to 3'-phosphoadenylyl sulfate (PAPS) and then reduced to sulfite, and sulfite is further reduced to sulfide by the assimilatory sulfite reductase. In the dissimilatory pathway APS is directly reduced to sulfite, and sulfite is further reduced to sulfide by the dissimilatory sulfite reductase. The capacity for oxidation of sulfur is quite widespread among bacteria and archaea, comprising phototrophs and chemolithoautotrophs. The SOX (sulfur-oxidation) system is a well-known sulfur oxidation pathway and is found in both photosynthetic and non-photosynthetic sulfur-oxidizing bacteria. Green sulfur bacteria and purple sulfur bacteria carry out anoxygenic photosynthesis with reduced sulfur compounds such as sulfide and elemental sulfur, as well as thiosulfate (in some species with the SOX system), as the electron donor for photoautotrophic growth. In some chemolithoautotrophic sulfur oxidizers (such as Thiobacillus denitrificans), it has been suggested that dissimilatory sulfur reduction enzymes operate in the reverse direction, forming a sulfur oxidation pathway from sulfite to APS and then to sulfate.

Assimilatory sulfate reduction, sulfate => H2S (module M00176, complete in this genome):
1) Sulfate <=> Adenylyl sulfate. ATP + Sulfate <=> Diphosphate + Adenylyl sulfate (R00529, EC 2.7.7.4). Catalysed by bifunctional enzyme CysN/CysC: cysNC (Pan265_05370); sulfate adenylyltransferase subunit 2: cysD (Pan265_05360).
2) Adenylyl sulfate => 3'-Phosphoadenylyl sulfate. ATP + Adenylyl sulfate <=> ADP + 3'-Phosphoadenylyl sulfate (R00509, EC 2.7.1.25). Catalysed by adenylylsulfate kinase: cysC (Pan265_05340); bifunctional enzyme CysN/CysC: cysNC.
3) 3'-Phosphoadenylyl sulfate => Sulfite. Thioredoxin + 3'-Phosphoadenylyl sulfate <=> Thioredoxin disulfide + Sulfite + Adenosine 3',5'-bisphosphate (R02021, EC 1.8.4.8). Catalysed by phosphoadenosine phosphosulfate reductase: cysH (Pan265_20220).
4) Sulfite <=> Hydrogen sulfide. Hydrogen sulfide + 6 Oxidized ferredoxin + 3 H2O <=> Sulfite + 6 Reduced ferredoxin + 6 H+ (R00859, EC 1.8.7.1). Catalysed by sulfite reductase (ferredoxin): sir (Pan265_07140).

Cysteine biosynthesis, serine => cysteine (module M00021, complete in this genome):
1) L-Serine => O-Acetyl-L-serine. L-Serine + Acetyl-CoA <=> O-Acetyl-L-serine + CoA (R00586, EC 2.3.1.30). Catalysed by serine O-acetyltransferase: cysE_1 (Pan265_08120), cysE_2 (Pan265_28590).
2) O-Acetyl-L-serine + Hydrogen sulfide => L-Cysteine. O-Acetyl-L-serine + Hydrogen sulfide <=> L-Cysteine + Acetate (R00897, EC 2.5.1.47). Catalysed by cysteine synthase: cysK (Pan265_04690).

Further reactions:
* 3'-Phosphoadenylyl sulfate => Adenylyl sulfate. 3'-Phosphoadenylyl sulfate + H2O <=> Adenylyl sulfate + Orthophosphate (R00508, EC 3.1.3.7). Catalysed by 3'(2'), 5'-bisphosphate nucleotidase: suhB (Pan265_05350); bifunctional oligoribonuclease and PAP phosphatase NrnA: Pan265_06530.
* L-Homoserine => O-Succinyl-L-homoserine. Succinyl-CoA + L-Homoserine <=> CoA + O-Succinyl-L-homoserine (R01777, EC 2.3.1.46). Catalysed by homoserine O-acetyltransferase/O-succinyltransferase: metX (Pan265_10500).

Modules complete in this genome:
* Cysteine biosynthesis, serine => cysteine (M00021)
* Assimilatory sulfate reduction, sulfate => H2S (M00176)
